LPS lipid A biosynthesis in Paracoccus homiensis

Class: Bacterial outer membrane biogenesis. Proteins placed by automatic annotation (unreviewed entries).

Member: glucosamine-1-phosphate N-acetyltransferase (EC 2.3.1.157); UDP-N-acetylglucosamine diphosphorylase (EC 2.7.7.23). Genes: glmU (SAMN04489858_11930, A0A1I0IUV8)
  alpha-D-glucosamine 1-phosphate + acetyl-CoA = N-acetyl-alpha-D-glucosamine 1-phosphate + CoA + H(+) [RHEA:13725]
  N-acetyl-alpha-D-glucosamine 1-phosphate + UTP + H(+) = UDP-N-acetyl-alpha-D-glucosamine + diphosphate [RHEA:13509]
Member: UDP-3-O-(3-hydroxymyristoyl)glucosamine N-acyltransferase (EC 2.3.1.191). Genes: lpxD (SAMN04489858_109155, A0A1I0GYW4)
  a UDP-3-O-[(3R)-3-hydroxyacyl]-alpha-D-glucosamine + a (3R)-hydroxyacyl-[ACP] = a UDP-2-N,3-O-bis[(3R)-3-hydroxyacyl]-alpha-D-glucosamine + holo-[ACP] + H(+) [RHEA:53836]
